One subsystem of AGORA2 Bordetella hinzii F582, a genome-scale metabolic model of Bordetella hinzii F582, version 2.01: 17 reactions and 37 genes.

1. aspartate kinase, irreversible
   L-aspartate + ATP -> 4-Phospho-L-aspartate + ADP  (cytosol)
   Genes: Bordetella_hinzii_F582__.RAST.CDS.1218

2. aspartate-semialdehyde dehydrogenase, EC 1.2.1.11
   L-Aspartate 4-semialdehyde + Nicotinamide adenine dinucleotide phosphate + hydrogenphosphate <-> 4-Phospho-L-aspartate + proton + Nicotinamide adenine dinucleotide phosphate - reduced  (cytosol)
   Genes: Bordetella_hinzii_F582__.RAST.CDS.1786
   MetaNetX MNXR832

3. Choline sulfate sulfohydrolase, EC 3.1.6.6
   Choline sulfate + Water -> Choline + proton + sulfate  (cytosol)
   Genes: Bordetella_hinzii_F582__.RAST.CDS.580
   MetaNetX MNXR1156

4. choline dehydrogenase, EC 1.1.1.-, 1.1.1.1
   Choline + Nicotinamide adenine dinucleotide -> betaine aldehyde + proton + Nicotinamide adenine dinucleotide - reduced  (cytosol)
   Genes: Bordetella_hinzii_F582__.RAST.CDS.260 or Bordetella_hinzii_F582__.RAST.CDS.128 or Bordetella_hinzii_F582__.RAST.CDS.2233
   Rhea 33054; KEGG R08557; MetaNetX MNXR96697

5. homoserine dehydrogenase (NADH), EC 1.1.1.3
   L-homoserine + Nicotinamide adenine dinucleotide <-> L-Aspartate 4-semialdehyde + proton + Nicotinamide adenine dinucleotide - reduced  (cytosol)
   Genes: Bordetella_hinzii_F582__.RAST.CDS.2898 or Bordetella_hinzii_F582__.RAST.CDS.378
   MetaNetX MNXR3044

6. homoserine dehydrogenase (NADPH), EC 1.1.1.3
   L-homoserine + Nicotinamide adenine dinucleotide phosphate <-> L-Aspartate 4-semialdehyde + proton + Nicotinamide adenine dinucleotide phosphate - reduced  (cytosol)
   Genes: Bordetella_hinzii_F582__.RAST.CDS.2898 or Bordetella_hinzii_F582__.RAST.CDS.378
   MetaNetX MNXR3045

7. homoserine kinase, EC 2.7.1.39
   ATP + L-homoserine -> ADP + proton + O-phosphonato-L-homoserine(2-)  (cytosol)
   Genes: Bordetella_hinzii_F582__.RAST.CDS.1770
   Rhea 13988; KEGG R01771; MetaNetX MNXR100737

8. Threonine Synthase, EC 4.2.3.1
   Water + O-phosphonato-L-homoserine(2-) -> hydrogenphosphate + L-threonine  (cytosol)
   Genes: Bordetella_hinzii_F582__.RAST.CDS.2897
   KEGG R01466; MetaNetX MNXR104846

9. Threonine Aldolase, EC 4.1.2.5
   L-threonine <-> Acetaldehyde + Glycine  (cytosol)
   Genes: Bordetella_hinzii_F582__.RAST.CDS.3252
   MetaNetX MNXR5055

10. glycine-cleavage complex, EC 1.4.4.2
   Glycine + proton + Lipoylprotein -> S-Aminomethyldihydrolipoylprotein + Carbon dioxide  (cytosol)
   Genes: Bordetella_hinzii_F582__.RAST.CDS.696
   MetaNetX MNXR55549

11. glycine cleavage complex, EC 2.1.2.10
   S-Aminomethyldihydrolipoylprotein + 5,6,7,8-Tetrahydrofolate -> Dihydrolipolprotein + 5,10-Methylenetetrahydrofolate + Ammonium  (cytosol)
   Genes: Bordetella_hinzii_F582__.RAST.CDS.694 and Bordetella_hinzii_F582__.RAST.CDS.695
   MetaNetX MNXR82977

12. glycine-cleavage complex, EC 1.8.1.4
   Dihydrolipolprotein + Nicotinamide adenine dinucleotide -> proton + Lipoylprotein + Nicotinamide adenine dinucleotide - reduced  (cytosol)
   Genes: Bordetella_hinzii_F582__.RAST.CDS.2162 or (Bordetella_hinzii_F582__.RAST.CDS.695 and Bordetella_hinzii_F582__.RAST.CDS.696) or unknown genes and Bordetella_hinzii_F582__.RAST.CDS.695)
   MetaNetX MNXR2572

13. Glycine Hydroxymethyltransferase, Reversible, EC 2.1.2.1
   L-serine + 5,6,7,8-Tetrahydrofolate <-> Glycine + Water + 5,10-Methylenetetrahydrofolate  (cytosol)
   Genes: Bordetella_hinzii_F582__.RAST.CDS.469 or Bordetella_hinzii_F582__.RAST.CDS.4038
   Rhea 15484; KEGG R00945; MetaNetX MNXR100142

14. L-Threonine Deaminase, EC 4.3.1.19
   L-threonine -> 2-Oxobutanoate + Ammonium  (cytosol)
   Genes: Bordetella_hinzii_F582__.RAST.CDS.1090 or Bordetella_hinzii_F582__.RAST.CDS.4209
   KEGG R00996; MetaNetX MNXR104714

15. 3-Phospho-D-glycerateNAD+ 2-oxidoreductase, EC 1.1.1.95
   3-Phospho-D-glycerate + Nicotinamide adenine dinucleotide <-> 3-phosphonatooxypyruvate(3-) + proton + Nicotinamide adenine dinucleotide - reduced  (cytosol)
   Genes: Bordetella_hinzii_F582__.RAST.CDS.2095 or Bordetella_hinzii_F582__.RAST.CDS.4308 or Bordetella_hinzii_F582__.RAST.CDS.1060 or Bordetella_hinzii_F582__.RAST.CDS.463 or Bordetella_hinzii_F582__.RAST.CDS.4200 or Bordetella_hinzii_F582__.RAST.CDS.2836 or Bordetella_hinzii_F582__.RAST.CDS.898 or Bordetella_hinzii_F582__.RAST.CDS.2943 or Bordetella_hinzii_F582__.RAST.CDS.2458 or Bordetella_hinzii_F582__.RAST.CDS.1452 or Bordetella_hinzii_F582__.RAST.CDS.2520 or Bordetella_hinzii_F582__.RAST.CDS.657 or Bordetella_hinzii_F582__.RAST.CDS.407 or Bordetella_hinzii_F582__.RAST.CDS.1157
   MetaNetX MNXR4184

16. Phosphoserine Transaminase, EC 2.6.1.52
   3-phosphonatooxypyruvate(3-) + L-glutamate -> 2-Oxoglutarate + O-Phospho-L-serine  (cytosol)
   Genes: Bordetella_hinzii_F582__.RAST.CDS.3065
   Rhea 14332; KEGG R04173; MetaNetX MNXR103225

17. Phosphoserine Phosphatase (L-Serine), EC 3.1.3.3
   Water + O-Phospho-L-serine -> hydrogenphosphate + L-serine  (cytosol)
   Genes: Bordetella_hinzii_F582__.RAST.CDS.3807 or Bordetella_hinzii_F582__.RAST.CDS.450 or Bordetella_hinzii_F582__.RAST.CDS.3347
   Rhea 21211; KEGG R00582; MetaNetX MNXR103260

Subsystem: Glycine, serine, alanine, and threonine metabolism